Terpenoid backbone biosynthesis - Lacinutrix neustonica
KEGG pathway lnu00900
Organism: Lacinutrix neustonica (Prokaryotes > Bacteria > Bacteroidota > Lacinutrix)
The steps and any description are KEGG's general ones. This genome's genes are matched to them by orthology.
Class: Metabolism > Metabolism of terpenoids and polyketides

Terpenoids, also known as isoprenoids, are a large class of natural products consisting of isoprene (C5) units. There are two biosynthetic pathways, the mevalonate pathway and the non-mevalonate pathway or the MEP/DOXP pathway, for the terpenoid building blocks: isopentenyl diphosphate (IPP) and dimethylallyl diphosphate (DMAPP). The action of prenyltransferases then generates higher-order building blocks: geranyl diphosphate (GPP), farsenyl diphosphate (FPP), and geranylgeranyl diphosphate (GGPP), which are the precursors of monoterpenoids (C10), sesquiterpenoids (C15), and diterpenoids (C20), respectively. Condensation of these building blocks gives rise to the precursors of sterols (C30) and carotenoids (C40). The MEP/DOXP pathway is absent in higher animals and fungi, but in green plants the MEP/DOXP and mevalonate pathways co-exist in separate cellular compartments. The MEP/DOXP pathway, operating in the plastids, is responsible for the formation of essential oil monoterpenes and linalyl acetate, some sesquiterpenes, diterpenes, and carotenoids and phytol. The mevalonate pathway, operating in the cytosol, gives rise to triterpenes, sterols, and most sesquiterpenes.

Reactions:
- (S)-3-Hydroxy-3-methylglutaryl-CoA <=> (R)-Mevalonate. (R)-Mevalonate + CoA + 2 NAD+ <=> (S)-3-Hydroxy-3-methylglutaryl-CoA + 2 NADH + 2 H+ (R02081, EC 1.1.1.88). Catalysed by hydroxymethylglutaryl-CoA reductase: N7U66_15485.
- Isopentenyl diphosphate <=> Dimethylallyl diphosphate (R01123, EC 5.3.3.2). Catalysed by isopentenyl-diphosphate Delta-isomerase: idi (N7U66_07105).
- trans,trans-Farnesyl diphosphate => all-trans-Octaprenyl diphosphate. trans,trans-Farnesyl diphosphate + 5 Isopentenyl diphosphate <=> all-trans-Octaprenyl diphosphate + 5 Diphosphate (R09248, EC 2.5.1.90). Catalysed by octaprenyl-diphosphate synthase: N7U66_16480.
